LPS core biosynthesis in Legionella nautarum

Class: Bacterial outer membrane biogenesis. Proteins placed by automatic annotation (unreviewed entries).

Member: lipid IVA 3-deoxy-D-manno-octulosonic acid transferase (EC 2.4.99.12). Genes: Lnau_2437 (A0A0W0WKC9)
  lipid IVA (E. coli) + CMP-3-deoxy-beta-D-manno-octulosonate = alpha-Kdo-(2->6)-lipid IVA (E. coli) + CMP + H(+) [RHEA:28066]
